Pathway: Glycolysis / Gluconeogenesis - Arcobacter suis
KEGG pathway asui00010
Organism: Arcobacter suis (Prokaryotes > Bacteria > Campylobacterota > Arcobacter)
Genes are placed on KEGG's reference pathway by orthology. The organism may not use every step.
Class: Metabolism > Carbohydrate metabolism

## Gluconeogenesis, oxaloacetate => fructose-6P (module M00003, complete in this genome)
1. Oxaloacetate => Phosphoenolpyruvate. ATP + Oxaloacetate <=> ADP + Phosphoenolpyruvate + CO2 (R00341, EC 4.1.1.49). Catalysed by phosphoenolpyruvate carboxykinase (ATP): pckA (ASUIS_1327).
2. Phosphoenolpyruvate <=> 2-Phospho-D-glycerate. 2-Phospho-D-glycerate <=> Phosphoenolpyruvate + H2O (R00658, EC 4.2.1.11). Catalysed by enolase 1/2/3: eno (ASUIS_2474).
3. 2-Phospho-D-glycerate <=> 3-Phospho-D-glycerate (R01518, EC 5.4.2.12). Catalysed by 2,3-bisphosphoglycerate-independent phosphoglycerate mutase: pgm (ASUIS_2245).
4. 3-Phospho-D-glycerate <=> 3-Phospho-D-glyceroyl phosphate. ATP + 3-Phospho-D-glycerate <=> ADP + 3-Phospho-D-glyceroyl phosphate (R01512, EC 2.7.2.3). Catalysed by phosphoglycerate kinase: pgk (ASUIS_2380).
5. 3-Phospho-D-glyceroyl phosphate <=> D-Glyceraldehyde 3-phosphate. D-Glyceraldehyde 3-phosphate + Orthophosphate + NAD+ <=> 3-Phospho-D-glyceroyl phosphate + NADH + H+ (R01061, EC 1.2.1.12). Catalysed by glyceraldehyde 3-phosphate dehydrogenase (phosphorylating): gapA (ASUIS_2381), ASUIS_0136.
6. D-Glyceraldehyde 3-phosphate <=> Glycerone phosphate (R01015, EC 5.3.1.1). Catalysed by triosephosphate isomerase (TIM): tpiA (ASUIS_2379).
7. Glycerone phosphate + D-Glyceraldehyde 3-phosphate <=> D-Fructose 1,6-bisphosphate. D-Fructose 1,6-bisphosphate <=> Glycerone phosphate + D-Glyceraldehyde 3-phosphate (R01068, EC 4.1.2.13). Catalysed by fructose-bisphosphate aldolase, class II: fbaA (ASUIS_0450).
8. D-Fructose 1,6-bisphosphate => D-Fructose 6-phosphate. D-Fructose 1,6-bisphosphate + H2O <=> D-Fructose 6-phosphate + Orthophosphate (R00762, EC 3.1.3.11). Catalysed by fructose-1,6-bisphosphatase I: fbp (ASUIS_1319).

## Pyruvate oxidation, pyruvate => acetyl-CoA (module M00307, complete in this genome)
1. Pyruvate + Thiamin diphosphate => 2-(alpha-Hydroxyethyl)thiamine diphosphate. Pyruvate + Thiamin diphosphate <=> 2-(alpha-Hydroxyethyl)thiamine diphosphate + CO2 (R00014, EC 1.2.4.1). Catalysed by pyruvate dehydrogenase E1 component: aceE (ASUIS_1612).
2. 2-(alpha-Hydroxyethyl)thiamine diphosphate + Enzyme N6-(lipoyl)lysine <=> [Dihydrolipoyllysine-residue acetyltransferase] S-acetyldihydrolipoyllysine + Thiamin diphosphate (R03270, EC 1.2.4.1). Catalysed by pyruvate dehydrogenase E1 component: aceE.
3. [Dihydrolipoyllysine-residue acetyltransferase] S-acetyldihydrolipoyllysine <=> Acetyl-CoA + Enzyme N6-(dihydrolipoyl)lysine. Acetyl-CoA + Enzyme N6-(dihydrolipoyl)lysine <=> CoA + [Dihydrolipoyllysine-residue acetyltransferase] S-acetyldihydrolipoyllysine (R02569, EC 2.3.1.12). Catalysed by pyruvate dehydrogenase E2 component (dihydrolipoyllysine-residue acetyltransferase): aceF (ASUIS_1611).
  Alternative to steps 1-3: Pyruvate => Acetyl-CoA. Pyruvate + CoA + NAD+ <=> Acetyl-CoA + CO2 + NADH + H+ (R00209, EC 1.2.1.104). Catalysed by pyruvate dehydrogenase E1 component: aceE; dihydrolipoyl dehydrogenase: lpdA (ASUIS_1610); pyruvate dehydrogenase E2 component (dihydrolipoyllysine-residue acetyltransferase): aceF. Alternatively: 2 Reduced ferredoxin + Acetyl-CoA + CO2 + 2 H+ <=> 2 Oxidized ferredoxin + Pyruvate + CoA (R01196, EC 1.2.7.1, 1.2.7.11). Catalysed by pyruvate ferredoxin oxidoreductase alpha subunit: porA (ASUIS_0180); pyruvate ferredoxin oxidoreductase beta subunit: porB (ASUIS_0179); pyruvate ferredoxin oxidoreductase delta subunit: porD (ASUIS_0181); pyruvate ferredoxin oxidoreductase gamma subunit: porG (ASUIS_0182); 2-oxoglutarate/2-oxoacid ferredoxin oxidoreductase subunit alpha: oorA (ASUIS_1713); 2-oxoglutarate/2-oxoacid ferredoxin oxidoreductase subunit beta: oorB (ASUIS_1714). Alternatively: Pyruvate + CoA + Oxidized flavodoxin <=> Acetyl-CoA + CO2 + Reduced flavodoxin (R10866, EC 1.2.8.1). Catalysed by pyruvate synthase (flavodoxin) subunit B: porB; pyruvate synthase (flavodoxin) subunit C: porG; pyruvate synthase (flavodoxin) subunit D: porD.
4. Enzyme N6-(dihydrolipoyl)lysine <=> Enzyme N6-(lipoyl)lysine. Enzyme N6-(dihydrolipoyl)lysine + NAD+ <=> Enzyme N6-(lipoyl)lysine + NADH + H+ (R07618, EC 1.8.1.4). Catalysed by dihydrolipoyl dehydrogenase: lpdA.

## Glycolysis (Embden-Meyerhof pathway), glucose => pyruvate (module M00001, partly present)
1. alpha-D-Glucose => alpha-D-Glucose 6-phosphate. Reaction R01786 or R02189 or R09085. No gene is listed for this step.
2. alpha-D-Glucose 6-phosphate <=> D-Fructose 6-phosphate (R13199, EC 5.3.1.9). Catalysed by glucose-6-phosphate isomerase: pgi (ASUIS_1736).
3. D-Fructose 6-phosphate => D-Fructose 1,6-bisphosphate. Reaction R00756 or R05805. No gene is listed for this step.
4. D-Fructose 1,6-bisphosphate <=> Glycerone phosphate + D-Glyceraldehyde 3-phosphate. Reaction R01068 (fbaA), as in step 7 of module M00003.
5. Glycerone phosphate <=> D-Glyceraldehyde 3-phosphate. Reaction R01015 (tpiA), as in step 6 of module M00003.
6. D-Glyceraldehyde 3-phosphate <=> 3-Phospho-D-glyceroyl phosphate. Reaction R01061 (gapA, ASUIS_0136), as in step 5 of module M00003.
7. 3-Phospho-D-glyceroyl phosphate <=> 3-Phospho-D-glycerate. Reaction R01512 (pgk), as in step 4 of module M00003.
8. 3-Phospho-D-glycerate <=> 2-Phospho-D-glycerate. Reaction R01518 (pgm), as in step 3 of module M00003.
9. 2-Phospho-D-glycerate <=> Phosphoenolpyruvate. Reaction R00658 (eno), as in step 2 of module M00003.
10. Phosphoenolpyruvate => Pyruvate. ATP + Pyruvate <=> ADP + Phosphoenolpyruvate (R00200, EC 2.7.1.40). Catalysed by pyruvate kinase: pykF (ASUIS_0331).

## Further reactions
  alpha-D-Glucose 6-phosphate <=> beta-D-Glucose 6-phosphate (R02739, EC 5.3.1.9). Catalysed by glucose-6-phosphate isomerase: pgi.
  alpha-D-Glucose 6-phosphate <=> beta-D-Fructose 6-phosphate (R02740, EC 5.3.1.9). Catalysed by glucose-6-phosphate isomerase: pgi.
  Acetate => Acetyl-CoA. ATP + Acetate + CoA <=> AMP + Diphosphate + Acetyl-CoA (R00235, EC 6.2.1.1). Catalysed by acetyl-CoA synthetase: ASUIS_2142.
  Acetaldehyde <=> Acetate. Acetaldehyde + NADP+ + H2O <=> Acetate + NADPH + H+ (R00711, EC 1.2.1.-). Catalysed by aldehyde dehydrogenase: aldB (ASUIS_0454).
  D-Glucose 1-phosphate <=> alpha-D-Glucose 6-phosphate (R00959, EC 5.4.2.2). Catalysed by phosphoglucomutase: pgmA (ASUIS_0178); phosphomannomutase / phosphoglucomutase: ASUIS_2025.

## Modules complete in this genome
  Glycolysis, core module involving three-carbon compounds (M00002)
  Gluconeogenesis, oxaloacetate => fructose-6P (M00003)
  Pyruvate oxidation, pyruvate => acetyl-CoA (M00307)
